Erysipelothrix sp. HDW6A
========================

Carbohydrate-active enzymes of this genome, by CAZy family (locus or protein name [GenBank protein]).
Taxonomy ID: 2714928
Lineage: cellular organisms; Bacteria; Bacillati; Bacillota; Erysipelotrichia; Erysipelotrichales; Erysipelotrichaceae; Erysipelothrix; unclassified Erysipelothrix
Glycoside Hydrolases (GH) in 32 proteins; GlycosylTransferases (GT) in 20 proteins; Carbohydrate Esterases (CE) in 8 proteins; Carbohydrate-Binding Modules (CBM) in 1 proteins

GH1
  G7059_10150 [QIK58179.1]
  G7059_06980 [QIK57603.1]
  G7059_10105 (AscB) [QIK58171.1]
  G7059_10170 [QIK58183.1]
  G7059_09860 (AscB) [QIK58126.1]
  G7059_08780 [QIK57929.1]
  G7059_05050 [QIK57253.1]
  G7059_09535 [QIK58070.1]
  G7059_08790 [QIK57930.1]
  G7059_07765 (AscB) [QIK57740.1]
  G7059_08785 [QIK58289.1]
GH2
  G7059_02955 [QIK56880.1]
GH4
  G7059_09065 [QIK57983.1]
  G7059_02410 [QIK56781.1]
  G7059_04015 [QIK57071.1]
  G7059_08415 [QIK57858.1]
  G7059_04750 [QIK57205.1]
  G7059_08255 [QIK57829.1]
  G7059_08720 [QIK57918.1]
GH13
  G7059_02685 (fragment) [QIK56828.1]
  G7059_02680 [QIK56827.1]
  G7059_04895 [QIK58250.1]
  G7059_02705 (fragment) [QIK56832.1]
GH73
  G7059_09205 [QIK58009.1]
  G7059_06855 [QIK57580.1]
GH77
  G7059_02720 (MalQ) [QIK56835.1]
GH123
  G7059_05040 [QIK57251.1]
GH170
  G7059_03395 [QIK56961.1]
  G7059_10255 [QIK58200.1]
  G7059_04770 [QIK57209.1]
  G7059_02050 [QIK56714.1]
GT2
  G7059_06530 [QIK57520.1]
  G7059_09585 [QIK58079.1]
  G7059_06520 [QIK57518.1]
GT4
  G7059_06935 [QIK57595.1]
  G7059_06560 [QIK57526.1]
  G7059_06510 [QIK57516.1]
  G7059_03490 [QIK56978.1]
  G7059_06540 [QIK57522.1]
GT5
  G7059_09365 (GlgA) [QIK58038.1]
GT8
  G7059_02925 [QIK56874.1]
GT26
  G7059_03500 [QIK58242.1]
  G7059_06575 [QIK57529.1]
GT28
  G7059_06340 (MurG) [QIK57487.1]
GT35
  G7059_02715 [QIK56834.1]
GT51
  G7059_06815 [QIK57573.1]
  G7059_06745 [QIK57561.1]
GT119
  G7059_01485 [QIK56608.1]
  G7059_05800 [QIK57384.1]
GT121
  G7059_04295 [QIK57124.1]
GT125
  G7059_03495 [QIK56979.1]
CE4
  G7059_09260 [QIK58018.1]
CE9
  G7059_08400 (fragment) [QIK57855.1]
  G7059_04455 (NagA) [QIK57151.1]
  G7059_08395 (fragment) [QIK57854.1]
  G7059_10100 [QIK58170.1]
  G7059_04065 (NagA) [QIK57080.1]
  G7059_08540 (NagA) [QIK57882.1]
  G7059_08380 (NagA) [QIK57851.1]
CBM48+GH13
  G7059_09380 (GlgB) [QIK58293.1]